A KEGG organism pathway
Organism: Marinomonas rhizomae (Prokaryotes > Bacteria > other Gammaproteobacteria > Marinomonas)
Derived from the reference map by orthology, which does not show that the pathway is active here.
Only part of this genome's gene assignments is listed here.

## Reaction sequence 1
1) Pyruvate + Thiamin diphosphate => 2-(alpha-Hydroxyethyl)thiamine diphosphate. Pyruvate + Thiamin diphosphate <=> 2-(alpha-Hydroxyethyl)thiamine diphosphate + CO2 (R00014, EC 1.2.4.1). Catalysed by pyruvate dehydrogenase E1 component: aceE (KDW99_10570).
2) 2-(alpha-Hydroxyethyl)thiamine diphosphate + Enzyme N6-(lipoyl)lysine <=> [Dihydrolipoyllysine-residue acetyltransferase] S-acetyldihydrolipoyllysine + Thiamin diphosphate (R03270, EC 1.2.4.1). Catalysed by pyruvate dehydrogenase E1 component: aceE.
3) [Dihydrolipoyllysine-residue acetyltransferase] S-acetyldihydrolipoyllysine => Acetyl-CoA + Enzyme N6-(dihydrolipoyl)lysine. Acetyl-CoA + Enzyme N6-(dihydrolipoyl)lysine <=> CoA + [Dihydrolipoyllysine-residue acetyltransferase] S-acetyldihydrolipoyllysine (R02569, EC 2.3.1.12). Catalysed by pyruvate dehydrogenase E2 component (dihydrolipoyllysine-residue acetyltransferase): aceF (KDW99_10565).
Alternative to steps 1-3: Pyruvate => Acetyl-CoA. Pyruvate + CoA + NAD+ <=> Acetyl-CoA + CO2 + NADH + H+ (R00209, EC 1.2.1.104). Catalysed by pyruvate dehydrogenase E1 component: aceE; dihydrolipoyl dehydrogenase: lpdA (KDW99_00265), lpdA (KDW99_07345); pyruvate dehydrogenase E2 component (dihydrolipoyllysine-residue acetyltransferase): aceF.
4) Enzyme N6-(dihydrolipoyl)lysine <=> Enzyme N6-(lipoyl)lysine. Enzyme N6-(dihydrolipoyl)lysine + NAD+ <=> Enzyme N6-(lipoyl)lysine + NADH + H+ (R07618, EC 1.8.1.4). Catalysed by dihydrolipoyl dehydrogenase: lpdA.

## Reaction sequence 2
1) Octanoyl-[acp] => [Lipoyl-carrier protein E2]-N6-octanoyl-L-lysine. Octanoyl-[acp] + Lipoyl-carrier protein E2 <=> [Lipoyl-carrier protein E2]-N6-octanoyl-L-lysine + Acyl-carrier protein (R12427, EC 2.3.1.181). Catalysed by lipoyl(octanoyl) transferase: lipB (KDW99_07125).
2) [Lipoyl-carrier protein E2]-N6-octanoyl-L-lysine => Enzyme N6-(dihydrolipoyl)lysine. [Lipoyl-carrier protein E2]-N6-octanoyl-L-lysine + [Fe-S] cluster scaffold protein carrying a [4Fe-4S]2+ cluster + 2 S-Adenosyl-L-methionine + 2 Reduced [2Fe-2S] ferredoxin + 8 H+ <=> Enzyme N6-(dihydrolipoyl)lysine + [Fe-S] cluster scaffold protein + 2 Hydrogen sulfide + 4 Fe2+ + 2 L-Methionine + 2 5'-Deoxyadenosine + 2 Oxidized [2Fe-2S] ferredoxin (R12423, EC 2.8.1.8). Catalysed by lipoyl synthase: lipA (KDW99_07130).
3) From the substrate of step 1: Octanoyl-[acp] => [Glycine cleavage system H]-N6-octanoyl-L-lysine. Octanoyl-[acp] + Glycine cleavage system H <=> [Glycine cleavage system H]-N6-octanoyl-L-lysine + Acyl-carrier protein (R12428, EC 2.3.1.181). Catalysed by lipoyl(octanoyl) transferase: lipB.
4) [Glycine cleavage system H]-N6-octanoyl-L-lysine => Dihydrolipoylprotein. [Glycine cleavage system H]-N6-octanoyl-L-lysine + [Fe-S] cluster scaffold protein carrying a [4Fe-4S]2+ cluster + 2 S-Adenosyl-L-methionine + 2 Reduced [2Fe-2S] ferredoxin + 8 H+ <=> Dihydrolipoylprotein + [Fe-S] cluster scaffold protein + 2 Hydrogen sulfide + 4 Fe2+ + 2 L-Methionine + 2 5'-Deoxyadenosine + 2 Oxidized [2Fe-2S] ferredoxin (R12424, EC 2.8.1.8). Catalysed by lipoyl synthase: lipA.

## Reaction sequence 3
1) Glycine + Lipoylprotein <=> [Protein]-S8-aminomethyldihydrolipoyllysine + CO2 (R03425, EC 1.4.4.2). Catalysed by glycine cleavage system P protein (glycine dehydrogenase): gcvP (KDW99_10500).
2) [Protein]-S8-aminomethyldihydrolipoyllysine + Tetrahydrofolate <=> Dihydrolipoylprotein + 5,10-Methylenetetrahydrofolate + Ammonia (R04125, EC 2.1.2.10). Catalysed by glycine cleavage system T protein (aminomethyltransferase): gcvT (KDW99_10485).
3) Dihydrolipoylprotein <=> Lipoylprotein. Dihydrolipoylprotein + NAD+ <=> Lipoylprotein + NADH + H+ (R03815, EC 1.8.1.4). Catalysed by dihydrolipoyl dehydrogenase: lpdA.
4) From the substrate of step 2: Glycine + Tetrahydrofolate => Ammonia + 5,10-Methylenetetrahydrofolate. Glycine + Tetrahydrofolate + NAD+ <=> 5,10-Methylenetetrahydrofolate + Ammonia + CO2 + NADH + H+ (R01221, EC 1.4.1.27). Catalysed by glycine cleavage system P protein (glycine dehydrogenase): gcvP; dihydrolipoyl dehydrogenase: lpdA; glycine cleavage system T protein (aminomethyltransferase): gcvT; glycine cleavage system H protein: gcvH (KDW99_10495).

## Further reactions
[Dihydrolipoyllysine-residue succinyltransferase] S-glutaryldihydrolipoyllysine => Enzyme N6-(dihydrolipoyl)lysine + Glutaryl-CoA. Glutaryl-CoA + Enzyme N6-(dihydrolipoyl)lysine <=> CoA + [Dihydrolipoyllysine-residue succinyltransferase] S-glutaryldihydrolipoyllysine (R02571, EC 2.3.1.61). Catalysed by 2-oxoglutarate dehydrogenase E2 component (dihydrolipoamide succinyltransferase): odhB (KDW99_07340).
[Dihydrolipoyllysine-residue succinyltransferase] S-succinyldihydrolipoyllysine => Succinyl-CoA + Enzyme N6-(dihydrolipoyl)lysine. Succinyl-CoA + Enzyme N6-(dihydrolipoyl)lysine <=> CoA + [Dihydrolipoyllysine-residue succinyltransferase] S-succinyldihydrolipoyllysine (R02570, EC 2.3.1.61). Catalysed by 2-oxoglutarate dehydrogenase E2 component (dihydrolipoamide succinyltransferase): odhB.

This pathway is Lipoic acid metabolism - Marinomonas rhizomae.
KEGG pathway mrhi00785
Class: Metabolism > Metabolism of cofactors and vitamins

## Modules complete in this genome
Glycine cleavage system (M00621)
Pyruvate oxidation, pyruvate => acetyl-CoA (M00307)
Lipoic acid biosynthesis, plants and bacteria, octanoyl-ACP => dihydrolipoyl-E2/H (M00881)
